Organism: Erigeron canadensis
Source: MapMan bin assignment (PLAZA 5.0)

Genes assigned to this bin (7):
ECA232G0914, ECA233G2674, ECA233G3616, ECA233G5131, ECA247G2397, ECA248G1801, ECA248G2801

MapMan bin: Phytohormone action > jasmonic acid > biosynthesis > 13-lipoxygenase (LOX)
Identifier: 11.7.1.2
Parent bin: Phytohormone action > jasmonic acid > biosynthesis
